# Biotin metabolism - Kosakonia radicincitans
KEGG pathway krd00780
Organism: Kosakonia radicincitans (Prokaryotes > Bacteria > Enterobacteria > Kosakonia)
Projected from a reference pathway through KEGG orthologs, so not all of it need apply to this organism.
Class: Metabolism > Metabolism of cofactors and vitamins

Biotin (vitamin H or vitamin B7) is the essential cofactor of biotin-dependent carboxylases, such as pyruvate carboxylase and acetyl-CoA carboxylase. Mammals cannot synthesize biotin, while in bacteria, fungi, and plants it is synthesized from pimelate thioester through different pathways. In E. coli and many organisms, pimelate thioester is derived from malonyl-ACP. The pathway starts with the methylation to malonyl-ACP methyl ester, followed by the fatty acid chain elongation cycle to form pimeloyl-ACP methyl ester, which is then demethylated to form pimeloyl-ACP. Pimeloyl-ACP is converted to biotin through the final four steps in the biotin bicyclic ring assembly, which are conserved among biotin-producing organisms. In B. subtilis, biotin is derived from pimeloyl-ACP formed by oxidative cleavage of long-chain acyl-ACPs. Some bacteria synthesize biotin from pimeloyl-CoA derived from pimelate. Biotin is covalently attached to biotin-dependent carboxylase by biotin protein ligase, also known as holocarboxylase synthase in mammals, to form an active holocarboxylase. After degradation of the biotinylated carboxylase into biocytin, it is further degraded by biotinidase to release free biotin, which is recycled in holocarboxylase synthesis. Biotin is catabolized by beta-oxidation of the valeric acid side chain or oxidation of sulfur in the heterocyclic ring.

## Pimeloyl-ACP biosynthesis, BioC-BioH pathway, malonyl-ACP => pimeloyl-ACP (module M00572, complete in this genome)
Step 1: Malonyl-[acyl-carrier protein] => Malonyl-[acp] methyl ester. S-Adenosyl-L-methionine + Malonyl-[acyl-carrier protein] <=> S-Adenosyl-L-homocysteine + Malonyl-[acp] methyl ester (R09543, EC 2.1.1.197). Catalysed by malonyl-CoA O-methyltransferase: A3780_06930.
Step 2: Malonyl-[acp] methyl ester => 3-Ketoglutaryl-[acp] methyl ester. Malonyl-[acp] methyl ester + Malonyl-[acyl-carrier protein] <=> 3-Ketoglutaryl-[acp] methyl ester + CO2 + Acyl-carrier protein (R10115, EC 2.3.1.179, 2.3.1.41). Catalysed by 3-oxoacyl-[acyl-carrier-protein] synthase I: A3780_16110, A3780_23370; 3-oxoacyl-[acyl-carrier-protein] synthase II: A3780_03255, A3780_03810, A3780_08805, A3780_23385.
Step 3: 3-Ketoglutaryl-[acp] methyl ester => 3-Hydroxyglutaryl-[acp] methyl ester. 3-Ketoglutaryl-[acp] methyl ester + NADPH + H+ <=> 3-Hydroxyglutaryl-[acp] methyl ester + NADP+ (R10116, EC 1.1.1.100). Catalysed by 3-oxoacyl-[acyl-carrier protein] reductase: A3780_03795, A3780_06020, A3780_08335, fabG (A3780_08795), A3780_19200, A3780_19945, fabG (A3780_23380).
Step 4: 3-Hydroxyglutaryl-[acp] methyl ester => Enoylglutaryl-[acp] methyl ester. 3-Hydroxyglutaryl-[acp] methyl ester <=> Enoylglutaryl-[acp] methyl ester + H2O (R10117, EC 4.2.1.59). Catalysed by 3-hydroxyacyl-[acyl-carrier-protein] dehydratase: A3780_03120.
Step 5: Enoylglutaryl-[acp] methyl ester => Glutaryl-[acp] methyl ester. Enoylglutaryl-[acp] methyl ester + NADPH + H+ <=> Glutaryl-[acp] methyl ester + NADP+ (R10118, EC 1.3.1.10). Catalysed by enoyl-[acyl-carrier protein] reductase I: A3780_12135.
Step 6: Glutaryl-[acp] methyl ester => 3-Ketopimeloyl-[acp] methyl ester. Glutaryl-[acp] methyl ester + Malonyl-[acyl-carrier protein] <=> 3-Ketopimeloyl-[acp] methyl ester + CO2 + Acyl-carrier protein (R10119, EC 2.3.1.179, 2.3.1.41). Catalysed by 3-oxoacyl-[acyl-carrier-protein] synthase I: A3780_16110, A3780_23370; 3-oxoacyl-[acyl-carrier-protein] synthase II: A3780_03255, A3780_03810, A3780_08805, A3780_23385.
Step 7: 3-Ketopimeloyl-[acp] methyl ester => 3-Hydroxypimeloyl-[acp] methyl ester. 3-Ketopimeloyl-[acp] methyl ester + NADPH + H+ <=> 3-Hydroxypimeloyl-[acp] methyl ester + NADP+ (R10120, EC 1.1.1.100). Catalysed by 3-oxoacyl-[acyl-carrier protein] reductase: A3780_03795, A3780_06020, A3780_08335, fabG, A3780_19200, A3780_19945.
Step 8: 3-Hydroxypimeloyl-[acp] methyl ester => Enoylpimeloyl-[acp] methyl ester. 3-Hydroxypimeloyl-[acp] methyl ester <=> Enoylpimeloyl-[acp] methyl ester + H2O (R10121, EC 4.2.1.59). Catalysed by 3-hydroxyacyl-[acyl-carrier-protein] dehydratase: A3780_03120.
Step 9: Enoylpimeloyl-[acp] methyl ester => Pimeloyl-[acyl-carrier protein] methyl ester. Enoylpimeloyl-[acp] methyl ester + NADPH + H+ <=> Pimeloyl-[acyl-carrier protein] methyl ester + NADP+ (R10122, EC 1.3.1.10). Catalysed by enoyl-[acyl-carrier protein] reductase I: A3780_12135.
Step 10: Pimeloyl-[acyl-carrier protein] methyl ester => Pimeloyl-[acyl-carrier protein]. Pimeloyl-[acyl-carrier protein] methyl ester + H2O <=> Pimeloyl-[acyl-carrier protein] + Methanol (R09725, EC 3.1.1.85). Catalysed by pimeloyl-[acyl-carrier protein] methyl ester esterase: A3780_23030.

## Biotin biosynthesis, pimeloyl-ACP/CoA => biotin (module M00123, complete in this genome)
Step 1: Pimeloyl-[acyl-carrier protein] => 8-Amino-7-oxononanoate. Pimeloyl-[acyl-carrier protein] + L-Alanine <=> 8-Amino-7-oxononanoate + Acyl-carrier protein + CO2 (R10124, EC 2.3.1.47). Catalysed by 8-amino-7-oxononanoate synthase: A3780_06925.
Step 2: New starting compound: Pimeloyl-CoA => 8-Amino-7-oxononanoate. Pimeloyl-CoA + L-Alanine <=> 8-Amino-7-oxononanoate + CoA + CO2 (R03210, EC 2.3.1.47). Catalysed by 8-amino-7-oxononanoate synthase: A3780_06925.
Step 3: 8-Amino-7-oxononanoate => 7,8-Diaminononanoate. S-Adenosyl-L-methionine + 8-Amino-7-oxononanoate <=> S-Adenosyl-4-methylthio-2-oxobutanoate + 7,8-Diaminononanoate (R03231, EC 2.6.1.62). Catalysed by adenosylmethionine---8-amino-7-oxononanoate aminotransferase: A3780_06915.
Step 4: 7,8-Diaminononanoate => Dethiobiotin. ATP + 7,8-Diaminononanoate + CO2 <=> ADP + Orthophosphate + Dethiobiotin (R03182, EC 6.3.3.3). Catalysed by dethiobiotin synthetase: bioD (A3780_06935), A3780_10290.
Step 5: Dethiobiotin => Biotin. Dethiobiotin + Sulfur donor + 2 S-Adenosyl-L-methionine + 2 e- + 2 H+ <=> Biotin + 2 L-Methionine + 2 5'-Deoxyadenosine (R01078, EC 2.8.1.6). Catalysed by biotin synthase: A3780_06920.

## Further reactions
8-Amino-7-(carboxyamino)nonanoate => Dethiobiotin. 8-Amino-7-(carboxyamino)nonanoate + ATP <=> Dethiobiotin + ADP + Orthophosphate (R12934, EC 6.3.3.3). Catalysed by dethiobiotin synthetase: bioD, A3780_10290.
Biotin => Biotinyl-5'-AMP. ATP + Biotin <=> Diphosphate + Biotinyl-5'-AMP (R01074, EC 6.3.4.15). Catalysed by BirA family transcriptional regulator, biotin operon repressor / biotin---[acetyl-CoA-carboxylase] ligase: A3780_25865.
Biotinyl-5'-AMP => Holo-[carboxylase]. Biotinyl-5'-AMP + Apo-[carboxylase] <=> AMP + Holo-[carboxylase] (R05145, EC 6.3.4.15). Catalysed by BirA family transcriptional regulator, biotin operon repressor / biotin---[acetyl-CoA-carboxylase] ligase: A3780_25865.
Biotin sulfoxide => Biotin. Biotin sulfoxide + NADPH + H+ <=> Biotin + NADP+ + H2O (R10127, EC 1.-.-.-). Catalysed by biotin/methionine sulfoxide reductase: A3780_23500, A3780_23870.

## Modules complete in this genome
Biotin biosynthesis, pimeloyl-ACP/CoA => biotin (M00123)
Pimeloyl-ACP biosynthesis, BioC-BioH pathway, malonyl-ACP => pimeloyl-ACP (M00572)
